Organism: Oryza sativa Kitaake
Source: MapMan bin assignment (PLAZA 5.0)

Genes assigned to this bin (2):
- OsKitaake06g054200
- OsKitaake08g139500

MapMan bin: Cell wall organisation > cell wall proteins > hydroxyproline-rich glycoprotein activities > arabinogalactan-protein activities > arabinogalactan protein glycosylation > hydroxyproline-O-galactosyltransferase (HPGT)
Identifier: 21.4.1.1.5.2
Parent bin: Cell wall organisation > cell wall proteins > hydroxyproline-rich glycoprotein activities > arabinogalactan-protein activities > arabinogalactan protein glycosylation
